Styrene degradation - Dyadobacter pollutisoli
KEGG pathway dpf00643
Organism: Dyadobacter pollutisoli (Prokaryotes > Bacteria > Bacteroidota > Dyadobacter)
The steps and any description are KEGG's general ones. This genome's genes are matched to them by orthology.
Class: Metabolism > Xenobiotics biodegradation and metabolism

Reactions
  Homogentisate => 4-Maleylacetoacetate. Homogentisate + Oxygen <=> 4-Maleylacetoacetate (R02519, EC 1.13.11.5). Catalysed by homogentisate 1,2-dioxygenase: ON006_06205.
  4-Fumarylacetoacetate => Fumarate + Acetoacetate. Acetoacetate + Fumarate <=> 4-Fumarylacetoacetate + H2O (R01364, EC 3.7.1.2). Catalysed by fumarylacetoacetase: fahA (ON006_06190).
  Acrylamide => Acrylic acid. Acrylic acid + Ammonia <=> Acrylamide + H2O (R05551, EC 3.5.1.4). Catalysed by amidase: ON006_17060.
  3-Vinylcatechol => 2-Hydroxy-6-oxoocta-2,4,7-trienoate. 3-Vinylcatechol + Oxygen <=> 2-Hydroxy-6-oxoocta-2,4,7-trienoate (R05404, EC 1.13.11.2). Catalysed by catechol 2,3-dioxygenase: ON006_07215.
  2-Phenylacetamide => Phenylacetic acid. 2-Phenylacetamide + H2O <=> Phenylacetic acid + Ammonia (R02540, EC 3.5.1.4). Catalysed by amidase: ON006_17060.
